# RNA processing > organelle machinery > RNA modification > C-to-U RNA editing > PPR-type RNA editing factor activities > RNA editing factor (CRR22)

Organism: Cucumis sativus
Source: MapMan bin assignment (MapMan store resource 536)

Genes assigned to this bin (1):
- csav3_5g029410

Identifier: 16.6.2.2.4.45
Parent bin: RNA processing > organelle machinery > RNA modification > C-to-U RNA editing > PPR-type RNA editing factor activities
